GDP-L-fucose biosynthesis via de novo pathway in Rheinheimera lutimaris

Class: Nucleotide-sugar biosynthesis. Proteins placed by automatic annotation (unreviewed entries).

Sub-pathway: GDP-L-fucose from GDP-alpha-D-mannose
Step 2 of 2: GDP-L-fucose synthase (EC 1.1.1.271). Genes: fcl (HRH59_06580, A0A7Y5APP4)
  GDP-beta-L-fucose + NADP(+) = GDP-4-dehydro-alpha-D-rhamnose + NADPH + H(+) [RHEA:18885]
